Organism: Morchella conica CCBAS932. Proteins placed by automatic annotation (unreviewed entries).

Member: purine-nucleoside phosphorylase (EC 2.4.2.1). Genes: P167DRAFT_499028 (A0A3N4L435)
  a purine D-ribonucleoside + phosphate = a purine nucleobase + alpha-D-ribose 1-phosphate [RHEA:19805]

Pathway: purine nucleoside salvage (purine metabolism) in Morchella conica CCBAS932.
